One subsystem of Gut microbiome atlas model msp_0384, a genome-scale metabolic model of unclassified Clostridiales 5 (metagenomic species pangenome msp_0384): 5 reactions.
The model file names no subsystems; reactions are grouped by the subsystem or pathway that their identifiers have in BiGG, VMH, KEGG or MetaCyc, so a group may be only a fragment of its pathway.

reaction | equation | compartment | EC | gene rule | PMID
Carbonic acid hydro-lyase | H+ + H2CO3 ⇌ H2O + CO2 | cytosol | 4.2.1.1 | - | -
Ammonia:(acceptor) oxidoreductase | NADH + 2 H+ + Hydroxylamine → H2O + NAD + NH3 | cytosol | 1.7.1.10, 1.7.99.1 | - | -
ATP:carbamate phosphotransferase | ADP + Carbamoylphosphate → ATP + H+ + Carbamate | cytosol | 2.7.2.2 | - | -
Ferrocytochrome-c:oxygen oxidoreductase | 2 H+ + Nitrite + Cytochrome c2+ → H2O + Cytochrome c3+ + NO | cytosol | 1.7.2.1 | - | -
ammonia:ferricytochrome-c oxidoreductase | 2 H2O + NH3 + 6 Cytochrome c3+ → 8 H+ + Nitrite + 6 Cytochrome c2+ | cytosol | 1.7.2.2 | - | -

Subsystem: Nitrogen metabolism